A KEGG organism pathway
Organism: Fervidobacterium gondwanense (Prokaryotes > Bacteria > Thermotogota > Fervidobacterium)
Genes are placed on KEGG's reference pathway by orthology. The organism may not use every step.
Only part of this genome's gene assignments is listed here.

[Reaction sequence 1 (genes listed for only part of it)]
1) 5-Phospho-alpha-D-ribose 1-diphosphate + L-Glutamine => 5-Phosphoribosylamine. 5-Phosphoribosylamine + Diphosphate + L-Glutamate <=> L-Glutamine + 5-Phospho-alpha-D-ribose 1-diphosphate + H2O (R01072, EC 2.4.2.14). Catalysed by amidophosphoribosyltransferase: purF (QO060_00580).
2) 5-Phosphoribosylamine => 5'-Phosphoribosylglycinamide. ATP + 5-Phosphoribosylamine + Glycine <=> ADP + Orthophosphate + 5'-Phosphoribosylglycinamide (R04144, EC 6.3.4.13). Catalysed by phosphoribosylamine---glycine ligase: purD (QO060_00565).
3) 5'-Phosphoribosylglycinamide => 5'-Phosphoribosyl-N-formylglycinamide. 10-Formyltetrahydrofolate + 5'-Phosphoribosylglycinamide <=> Tetrahydrofolate + 5'-Phosphoribosyl-N-formylglycinamide (R04325, EC 2.1.2.2). Catalysed by phosphoribosylglycinamide formyltransferase 1: purN (QO060_00575).
4) 5'-Phosphoribosyl-N-formylglycinamide => 2-(Formamido)-N1-(5'-phosphoribosyl)acetamidine. ATP + 5'-Phosphoribosyl-N-formylglycinamide + L-Glutamine + H2O <=> ADP + Orthophosphate + 2-(Formamido)-N1-(5'-phosphoribosyl)acetamidine + L-Glutamate (R04463, EC 6.3.5.3). Catalysed by phosphoribosylformylglycinamidine synthase subunit PurS: purS (QO060_02365); phosphoribosylformylglycinamidine synthase subunit PurQ / glutaminase: purQ (QO060_02370); phosphoribosylformylglycinamidine synthase subunit PurL: purL (QO060_02375).
5) 2-(Formamido)-N1-(5'-phosphoribosyl)acetamidine => Aminoimidazole ribotide. Reaction R04208.
6) Aminoimidazole ribotide => 5-Carboxyamino-1-(5-phospho-D-ribosyl)imidazole. Reaction R07404.
7) 5-Carboxyamino-1-(5-phospho-D-ribosyl)imidazole <=> 1-(5-Phospho-D-ribosyl)-5-amino-4-imidazolecarboxylate (R07405, EC 5.4.99.18). Catalysed by 5-(carboxyamino)imidazole ribonucleotide mutase: purE (QO060_02355).
8) 1-(5-Phospho-D-ribosyl)-5-amino-4-imidazolecarboxylate <=> 1-(5'-Phosphoribosyl)-5-amino-4-(N-succinocarboxamide)-imidazole. ATP + 1-(5-Phospho-D-ribosyl)-5-amino-4-imidazolecarboxylate + L-Aspartate <=> ADP + Orthophosphate + 1-(5'-Phosphoribosyl)-5-amino-4-(N-succinocarboxamide)-imidazole (R04591, EC 6.3.2.6). Catalysed by phosphoribosylaminoimidazole-succinocarboxamide synthase: QO060_02360.
9) 1-(5'-Phosphoribosyl)-5-amino-4-(N-succinocarboxamide)-imidazole <=> 1-(5'-Phosphoribosyl)-5-amino-4-imidazolecarboxamide. 1-(5'-Phosphoribosyl)-5-amino-4-(N-succinocarboxamide)-imidazole <=> Fumarate + 1-(5'-Phosphoribosyl)-5-amino-4-imidazolecarboxamide (R04559, EC 4.3.2.2). Catalysed by adenylosuccinate lyase: purB (QO060_00445).
10) 1-(5'-Phosphoribosyl)-5-amino-4-imidazolecarboxamide => 1-(5'-Phosphoribosyl)-5-formamido-4-imidazolecarboxamide. Reaction R04560 or R06975.
11) 1-(5'-Phosphoribosyl)-5-formamido-4-imidazolecarboxamide <=> IMP. Reaction R01127.

[Reaction sequence 2]
1) IMP => Xanthosine 5'-phosphate. IMP + NAD+ + H2O <=> Xanthosine 5'-phosphate + NADH + H+ (R01130, EC 1.1.1.205). Catalysed by IMP dehydrogenase: guaB (QO060_08365).
2) Xanthosine 5'-phosphate => GMP. ATP + Xanthosine 5'-phosphate + Ammonia <=> AMP + Diphosphate + GMP (R01230, EC 6.3.5.2). Catalysed by GMP synthase (glutamine-hydrolysing): guaA (QO060_02190). Alternatively: ATP + Xanthosine 5'-phosphate + L-Glutamine + H2O <=> AMP + Diphosphate + GMP + L-Glutamate (R01231, EC 6.3.5.2). Catalysed by GMP synthase (glutamine-hydrolysing): guaA.
3) GMP <=> GDP. ATP + GMP <=> ADP + GDP (R00332, EC 2.7.4.8). Catalysed by guanylate kinase: gmk (QO060_00590).
4) GDP <=> GTP. ATP + GDP <=> ADP + GTP (R00330, EC 2.7.4.6). Catalysed by nucleoside-diphosphate kinase: ndk (QO060_04740).

[Reaction sequence 3 (genes listed for only part of it)]
1) IMP => N6-(1,2-Dicarboxyethyl)-AMP. Reaction R01135.
2) N6-(1,2-Dicarboxyethyl)-AMP => AMP. N6-(1,2-Dicarboxyethyl)-AMP <=> Fumarate + AMP (R01083, EC 4.3.2.2). Catalysed by adenylosuccinate lyase: purB.
3) AMP <=> ADP. Reaction R00127 or R00333.
4) ADP <=> ATP. ATP + NDP <=> ADP + Nucleoside triphosphate (R00331, EC 2.7.4.6). Catalysed by nucleoside-diphosphate kinase: ndk.

[Further reactions]
IMP => Inosine. IMP + H2O <=> Inosine + Orthophosphate (R01126, EC 3.1.3.5). Catalysed by 5'/3'-nucleotidase: surE (QO060_05560).
AMP => Adenosine. AMP + H2O <=> Adenosine + Orthophosphate (R00183, EC 3.1.3.5). Catalysed by 5'/3'-nucleotidase: surE.
GMP => Guanosine. GMP + H2O <=> Guanosine + Orthophosphate (R01227, EC 3.1.3.5). Catalysed by 5'/3'-nucleotidase: surE.
Hypoxanthine => IMP. IMP + Diphosphate <=> Hypoxanthine + 5-Phospho-alpha-D-ribose 1-diphosphate (R01132, EC 2.4.2.8). Catalysed by hypoxanthine phosphoribosyltransferase: hpt (QO060_00105).
dADP <=> dATP. ATP + dADP <=> ADP + dATP (R01137, EC 2.7.4.6). Catalysed by nucleoside-diphosphate kinase: ndk.
dAMP <=> Deoxyadenosine. dAMP + H2O <=> Deoxyadenosine + Orthophosphate (R02088, EC 3.1.3.5). Catalysed by 5'/3'-nucleotidase: surE.
Xanthine => Xanthosine 5'-phosphate. Xanthosine 5'-phosphate + Diphosphate <=> Xanthine + 5-Phospho-alpha-D-ribose 1-diphosphate (R02142, EC 2.4.2.8). Catalysed by hypoxanthine phosphoribosyltransferase: hpt.
Xanthosine 5'-phosphate => Xanthosine. Xanthosine 5'-phosphate + H2O <=> Xanthosine + Orthophosphate (R02719, EC 3.1.3.5). Catalysed by 5'/3'-nucleotidase: surE.
ATP => AMP. ATP + H2O <=> AMP + Diphosphate (R00087, EC 3.6.1.9). Catalysed by nucleoside triphosphate diphosphatase: mazG (QO060_05465).
Guanine => GMP. GMP + Diphosphate <=> Guanine + 5-Phospho-alpha-D-ribose 1-diphosphate (R01229, EC 2.4.2.8). Catalysed by hypoxanthine phosphoribosyltransferase: hpt.
dGDP <=> dGTP. ATP + dGDP <=> ADP + dGTP (R01857, EC 2.7.4.6). Catalysed by nucleoside-diphosphate kinase: ndk.
dGTP => dGMP. dGTP + H2O <=> dGMP + Diphosphate (R01855, EC 3.6.1.-). Catalysed by XTP/dITP diphosphohydrolase: rdgB (QO060_10085).
dGMP <=> Deoxyguanosine. dGMP + H2O <=> Deoxyguanosine + Orthophosphate (R01968, EC 3.1.3.5). Catalysed by 5'/3'-nucleotidase: surE.
dGMP <=> dGDP. ATP + dGMP <=> ADP + dGDP (R02090, EC 2.7.4.8). Catalysed by guanylate kinase: gmk.
N6-Succino-2-amino-2'-deoxyadenylate => dZMP. N6-Succino-2-amino-2'-deoxyadenylate <=> dZMP + Fumarate (R12851, EC 4.3.2.2). Catalysed by adenylosuccinate lyase: purB.
dZMP => dZDP. dZMP + ATP <=> dZDP + ADP (R12852, EC 2.7.4.8). Catalysed by guanylate kinase: gmk.
dZDP => dZTP. dZDP + ATP <=> dZTP + ADP (R12853, EC 2.7.4.6). Catalysed by nucleoside-diphosphate kinase: ndk.
GTP => GMP. GTP + H2O <=> GMP + Diphosphate (R00426, EC 3.6.1.9). Catalysed by nucleoside triphosphate diphosphatase: mazG.
IDP <=> ITP. ATP + IDP <=> ADP + ITP (R00722, EC 2.7.4.6). Catalysed by nucleoside-diphosphate kinase: ndk.
ITP => IMP. ITP + H2O <=> IMP + Diphosphate (R00720, EC 3.6.1.66). Catalysed by XTP/dITP diphosphohydrolase: rdgB; nucleoside triphosphate diphosphatase: mazG.
XTP => Xanthosine 5'-phosphate. XTP + H2O <=> Xanthosine 5'-phosphate + Diphosphate (R02720, EC 3.6.1.66). Catalysed by XTP/dITP diphosphohydrolase: rdgB.
dIDP <=> dITP. ATP + dIDP <=> ADP + dITP (R03530, EC 2.7.4.6). Catalysed by nucleoside-diphosphate kinase: ndk.
dITP => 2'-Deoxyinosine 5'-phosphate. dITP + H2O <=> 2'-Deoxyinosine 5'-phosphate + Diphosphate (R03531, EC 3.6.1.66). Catalysed by XTP/dITP diphosphohydrolase: rdgB.
2',3'-Cyclic AMP => 3'-AMP. 2',3'-Cyclic AMP + H2O <=> 3'-AMP (R03537, EC 3.1.4.16). Catalysed by 2',3'-cyclic-nucleotide 2'-phosphodiesterase / 3'-nucleotidase: QO060_04830.
3'-AMP => Adenosine. 3'-AMP + H2O <=> Adenosine + Orthophosphate (R01562, EC 3.1.3.6). Catalysed by 2',3'-cyclic-nucleotide 2'-phosphodiesterase / 3'-nucleotidase: QO060_04830; 5'/3'-nucleotidase: surE.
2',3'-Cyclic GMP => Guanosine 3'-phosphate. 2',3'-Cyclic GMP + H2O <=> Guanosine 3'-phosphate (R05135, EC 3.1.4.16). Catalysed by 2',3'-cyclic-nucleotide 2'-phosphodiesterase / 3'-nucleotidase: QO060_04830.
Guanosine 3'-phosphate => Guanosine. Guanosine 3'-phosphate + H2O <=> Guanosine + Orthophosphate (R02148, EC 3.1.3.6). Catalysed by 2',3'-cyclic-nucleotide 2'-phosphodiesterase / 3'-nucleotidase: QO060_04830; 5'/3'-nucleotidase: surE.

This pathway is Purine metabolism - Fervidobacterium gondwanense.
KEGG pathway fgw00230
Class: Metabolism > Nucleotide metabolism

[Modules complete in this genome]
De novo purine biosynthesis, PRPP + glutamine => IMP (M00048)
Adenine ribonucleotide biosynthesis, IMP => ADP,ATP (M00049)
Guanine ribonucleotide biosynthesis, IMP => GDP,GTP (M00050)
